Biotin biosynthesis in Erythrobacter litoralis HTCC2594

Genome GCF_000013005.1 (Alphaproteobacteria); 5 of 8 orthologous groups present.

- UbiE, Ubiquinone/menaquinone biosynthesis C-methylase UbiE/MenG (COG2226): EL2594_RS00375 (WP_011413041.1, 351 aa), EL2594_RS02015 (WP_041684975.1, 298 aa), EL2594_RS04535 (WP_011413848.1, 228 aa), EL2594_RS06680 (WP_011414278.1, 251 aa), EL2594_RS06705 (WP_011414284.1, 211 aa), EL2594_RS07650 (WP_011414471.1, 274 aa), EL2594_RS09970 (WP_041685971.1, 326 aa), EL2594_RS10415 (WP_011415029.1, 243 aa), EL2594_RS11220 (WP_011415196.1, 199 aa), EL2594_RS11485 (WP_011415249.1, 245 aa), EL2594_RS14805 (WP_011413260.1, 302 aa)
- CypX, Cytochrome P450 (COG2124; EC 1.14.14.46): EL2594_RS00095 (WP_011412990.1, 1070 aa), EL2594_RS09675 (WP_011414883.1, 412 aa), EL2594_RS11125 (WP_041685290.1, 468 aa), EL2594_RS12120 (WP_041686061.1, 431 aa), EL2594_RS12235 (WP_011415403.1, 445 aa), EL2594_RS14685 (WP_006834190.1, 420 aa)
  a C2-C8-saturated long-chain fatty acyl-[ACP] + 2 reduced [flavodoxin] + 3 O2 = 6-carboxyhexanoyl-[ACP] + a fatty aldehyde + 2 oxidized [flavodoxin] + 3 H2O + 3 H(+)
- BioF, 7-keto-8-aminopelargonate synthetase (COG0156; EC 2.3.1.47): EL2594_RS04730 (WP_011413885.1, 406 aa), EL2594_RS13855 (WP_011415729.1, 416 aa)
  6-carboxyhexanoyl-[ACP] + L-alanine + H(+) = (8S)-8-amino-7-oxononanoate + holo-[ACP] + CO2
- BioB, Biotin synthase (COG0502; EC 2.8.1.6): EL2594_RS04855 (WP_011413912.1, 341 aa)
  (4R,5S)-dethiobiotin + (sulfur carrier)-SH + 2 reduced [2Fe-2S]-[ferredoxin] + 2 S-adenosyl-L-methionine = (sulfur carrier)-H + biotin + 2 5'-deoxyadenosine + 2 L-methionine + 2 oxidized [2Fe-2S]-[ferredoxin]
- BirA2, Biotin-protein ligase (COG0340; EC 6.3.4.15): EL2594_RS06535 (WP_011414247.1, 236 aa)
  biotin + L-lysyl-[protein] + ATP = N(6)-biotinyl-L-lysyl-[protein] + AMP + diphosphate + H(+)
Not found in this genome: BioW (COG1424), BioA (COG0161), BioD (COG0132)
